Clusters of the STRING functional association network
Organism: Chara braunii

Reverse transcriptase (RNA-dependent DNA polymerase): CBR_g40, CBR_g38386, CBR_g49916, CBR_g3442, CBR_g4273, CBR_g4215, CBR_g5636, CBR_g19262, CBR_g23202, CBR_g29880, CBR_g38583, CBR_g39654, CBR_g40565, CBR_g40848, CBR_g51104, CBR_g51947, CBR_g66783, CBR_g81568, CBR_g892, CBR_g6659, CBR_g12963, CBR_g13013, CBR_g13080, CBR_g17063, CBR_g17579, CBR_g17729, CBR_g18719, CBR_g18939, CBR_g18985, CBR_g19340, CBR_g20130, CBR_g21207, CBR_g21889, CBR_g23577, CBR_g24161, CBR_g24208, CBR_g26365, CBR_g26424, CBR_g28915, CBR_g29763, CBR_g30442, CBR_g30658, CBR_g31319, CBR_g31612, CBR_g31899, CBR_g37907, CBR_g38140, CBR_g40495, CBR_g40620, CBR_g41109, CBR_g44595, CBR_g45466, CBR_g48239, CBR_g48960, CBR_g50371, CBR_g51301, CBR_g52414, CBR_g58030, CBR_g58495
Reverse transcriptase (RNA-dependent DNA polymerase): CBR_g40, CBR_g38386, CBR_g49916, CBR_g3442, CBR_g4273, CBR_g4215, CBR_g5636, CBR_g19262, CBR_g23202, CBR_g29880, CBR_g38583, CBR_g39654, CBR_g40565, CBR_g40848, CBR_g51947, CBR_g66783, CBR_g81568, CBR_g892, CBR_g12963, CBR_g13013, CBR_g13080, CBR_g17063, CBR_g17579, CBR_g17729, CBR_g18719, CBR_g18939, CBR_g18985, CBR_g19340, CBR_g20130, CBR_g21207, CBR_g21889, CBR_g23577, CBR_g24161, CBR_g24208, CBR_g26365, CBR_g28915, CBR_g29763, CBR_g30442, CBR_g30658, CBR_g31319, CBR_g31612, CBR_g31899, CBR_g37907, CBR_g40495, CBR_g40620, CBR_g41109, CBR_g44595, CBR_g45466, CBR_g48239, CBR_g48960, CBR_g51301, CBR_g52414, CBR_g58030, CBR_g58495
Retroviral aspartyl protease, and Reverse transcriptase (RNA-dependent DNA polymerase): CBR_g40, CBR_g38386, CBR_g49916, CBR_g3442, CBR_g4273, CBR_g4215, CBR_g5636, CBR_g23202, CBR_g29880, CBR_g38583, CBR_g39654, CBR_g40565, CBR_g40848, CBR_g51947, CBR_g66783, CBR_g81568, CBR_g892, CBR_g12963, CBR_g13013, CBR_g13080, CBR_g17579, CBR_g17729, CBR_g18719, CBR_g18939, CBR_g18985, CBR_g19340, CBR_g20130, CBR_g21207, CBR_g21889, CBR_g23577, CBR_g24161, CBR_g24208, CBR_g26365, CBR_g28915, CBR_g30442, CBR_g30658, CBR_g31319, CBR_g31612, CBR_g31899, CBR_g37907, CBR_g40620, CBR_g41109, CBR_g44595, CBR_g45466, CBR_g48239, CBR_g51301, CBR_g52414, CBR_g58030, CBR_g58495
Retroviral aspartyl protease, and Reverse transcriptase (RNA-dependent DNA polymerase): CBR_g40, CBR_g38386, CBR_g49916, CBR_g3442, CBR_g4273, CBR_g4215, CBR_g5636, CBR_g23202, CBR_g29880, CBR_g39654, CBR_g40565, CBR_g40848, CBR_g51947, CBR_g66783, CBR_g81568, CBR_g13013, CBR_g17579, CBR_g17729, CBR_g18719, CBR_g18939, CBR_g18985, CBR_g19340, CBR_g20130, CBR_g21207, CBR_g21889, CBR_g23577, CBR_g24161, CBR_g24208, CBR_g28915, CBR_g30442, CBR_g31319, CBR_g31612, CBR_g31899, CBR_g37907, CBR_g40620, CBR_g41109, CBR_g44595, CBR_g48239, CBR_g51301, CBR_g52414, CBR_g58030, CBR_g58495
Retroviral aspartyl protease, and Reverse transcriptase (RNA-dependent DNA polymerase): CBR_g40, CBR_g38386, CBR_g49916, CBR_g4273, CBR_g4215, CBR_g5636, CBR_g23202, CBR_g29880, CBR_g39654, CBR_g40565, CBR_g51947, CBR_g66783, CBR_g13013, CBR_g17729, CBR_g18939, CBR_g18985, CBR_g19340, CBR_g20130, CBR_g21207, CBR_g21889, CBR_g23577, CBR_g24208, CBR_g30442, CBR_g31319, CBR_g31612, CBR_g31899, CBR_g40620, CBR_g41109, CBR_g44595, CBR_g48239, CBR_g51301, CBR_g52414
Mostly uncharacterized, incl. Retroviral aspartyl protease: CBR_g38386, CBR_g4273, CBR_g66783, CBR_g17729, CBR_g18939, CBR_g19340, CBR_g21207, CBR_g21889, CBR_g23577, CBR_g30442, CBR_g31319, CBR_g31612, CBR_g40620, CBR_g44595, CBR_g48239, CBR_g51301
Uncharacterized: CBR_g4273, CBR_g66783, CBR_g18939, CBR_g19340, CBR_g21207, CBR_g23577, CBR_g30442, CBR_g31319, CBR_g31612, CBR_g40620, CBR_g44595
Uncharacterized: CBR_g4273, CBR_g31319, CBR_g31612, CBR_g40620, CBR_g44595
Uncharacterized: CBR_g66783, CBR_g18939, CBR_g21207, CBR_g23577, CBR_g30442
Uncharacterized: CBR_g38386, CBR_g17729, CBR_g21889, CBR_g48239, CBR_g51301
Uncharacterized: CBR_g40, CBR_g49916, CBR_g4215, CBR_g5636, CBR_g23202, CBR_g29880, CBR_g39654, CBR_g40565, CBR_g51947, CBR_g13013, CBR_g18985, CBR_g20130, CBR_g24208, CBR_g31899, CBR_g41109, CBR_g52414
Uncharacterized: CBR_g39654, CBR_g51947, CBR_g18985, CBR_g24208, CBR_g41109
Uncharacterized: CBR_g40, CBR_g4215, CBR_g5636, CBR_g23202, CBR_g29880, CBR_g40565, CBR_g13013, CBR_g31899
Uncharacterized: CBR_g40848, CBR_g17579, CBR_g18719, CBR_g24161, CBR_g28915, CBR_g37907
Uncharacterized: CBR_g892, CBR_g13080, CBR_g26365, CBR_g30658, CBR_g45466
Mostly uncharacterized, incl. GTP binding domain: CBR_g28564, CBR_g30390, CBR_g2723, CBR_g2869, CBR_g8051, CBR_g13039, CBR_g19429, CBR_g23556, CBR_g44598, CBR_g45328, CBR_g54520
Mostly uncharacterized, incl. GTP binding domain: CBR_g2723, CBR_g8051, CBR_g19429, CBR_g44598, CBR_g45328, CBR_g54520
Mixed, incl. Plant hormone signal transduction, and Aspartyl protease: CBR_g59, CBR_g97, CBR_g130, CBR_g49925, CBR_g54898, CBR_g3429, CBR_g4318, CBR_g12462, CBR_g16005, CBR_g19833, CBR_g23184, CBR_g23254, CBR_g26141, CBR_g34274, CBR_g37320, CBR_g40239, CBR_g40229, CBR_g40522, CBR_g49157, CBR_g49485, CBR_g53769, CBR_g54173, CBR_g64848, CBR_g81543, CBR_g84828, CBR_g81537, CBR_g2660, CBR_g2732, CBR_g3984, CBR_g4580, CBR_g4697, CBR_g8366, CBR_g9226, CBR_g11078, CBR_g12269, CBR_g19362, CBR_g21220, CBR_g28593, CBR_g28631, CBR_g28655, CBR_g29594, CBR_g32103, CBR_g34082, CBR_g34116, CBR_g34507, CBR_g34610, CBR_g38146, CBR_g39335, CBR_g40034, CBR_g40130, CBR_g41128, CBR_g41615, CBR_g44559, CBR_g48529, CBR_g50571, CBR_g54077, CBR_g54352, CBR_g54351, CBR_g58097
Mixed, incl. Plant hormone signal transduction, and Aspartyl protease: CBR_g97, CBR_g130, CBR_g49925, CBR_g54898, CBR_g3429, CBR_g4318, CBR_g12462, CBR_g23184, CBR_g23254, CBR_g34274, CBR_g40239, CBR_g40229, CBR_g40522, CBR_g49157, CBR_g54173, CBR_g64848, CBR_g81543, CBR_g84828, CBR_g81537, CBR_g2660, CBR_g3984, CBR_g4580, CBR_g4697, CBR_g8366, CBR_g9226, CBR_g19362, CBR_g21220, CBR_g28593, CBR_g28631, CBR_g28655, CBR_g29594, CBR_g32103, CBR_g34082, CBR_g34116, CBR_g34507, CBR_g38146, CBR_g39335, CBR_g40130, CBR_g41128, CBR_g41615, CBR_g44559, CBR_g48529, CBR_g54077, CBR_g54352, CBR_g54351, CBR_g58097
Mixed, incl. Plant hormone signal transduction, and Aspartyl protease: CBR_g130, CBR_g54898, CBR_g3429, CBR_g4318, CBR_g12462, CBR_g23184, CBR_g23254, CBR_g34274, CBR_g40239, CBR_g40229, CBR_g40522, CBR_g49157, CBR_g64848, CBR_g81543, CBR_g81537, CBR_g3984, CBR_g4580, CBR_g4697, CBR_g8366, CBR_g9226, CBR_g19362, CBR_g28593, CBR_g28631, CBR_g28655, CBR_g29594, CBR_g32103, CBR_g34082, CBR_g34116, CBR_g38146, CBR_g39335, CBR_g41128, CBR_g41615, CBR_g48529, CBR_g54077, CBR_g54352, CBR_g54351, CBR_g58097
Mixed, incl. Aspartyl protease, and Plant hormone signal transduction: CBR_g130, CBR_g54898, CBR_g12462, CBR_g23184, CBR_g23254, CBR_g34274, CBR_g40229, CBR_g40522, CBR_g49157, CBR_g64848, CBR_g81543, CBR_g81537, CBR_g3984, CBR_g4697, CBR_g19362, CBR_g28593, CBR_g28631, CBR_g29594, CBR_g32103, CBR_g34082, CBR_g34116, CBR_g39335, CBR_g41615, CBR_g48529, CBR_g54077, CBR_g54352, CBR_g54351, CBR_g58097
Mixed, incl. Aspartyl protease, and Plant hormone signal transduction: CBR_g54898, CBR_g12462, CBR_g23184, CBR_g23254, CBR_g34274, CBR_g40229, CBR_g40522, CBR_g49157, CBR_g81537, CBR_g3984, CBR_g4697, CBR_g19362, CBR_g28593, CBR_g28631, CBR_g29594, CBR_g32103, CBR_g34082, CBR_g39335, CBR_g41615, CBR_g48529, CBR_g54077, CBR_g54352, CBR_g54351
Mixed, incl. Aspartyl protease, and Plant hormone signal transduction: CBR_g12462, CBR_g23184, CBR_g34274, CBR_g40229, CBR_g40522, CBR_g81537, CBR_g3984, CBR_g4697, CBR_g19362, CBR_g28593, CBR_g28631, CBR_g32103, CBR_g34082, CBR_g39335, CBR_g41615, CBR_g54352, CBR_g54351
Mixed, incl. Plant hormone signal transduction: CBR_g12462, CBR_g23184, CBR_g34274, CBR_g40229, CBR_g40522, CBR_g3984, CBR_g4697, CBR_g19362, CBR_g28593, CBR_g34082, CBR_g41615
Uncharacterized: CBR_g12462, CBR_g23184, CBR_g34274, CBR_g40229, CBR_g41615
Plant hormone signal transduction: CBR_g54898, CBR_g23254, CBR_g49157, CBR_g29594, CBR_g48529, CBR_g54077
Uncharacterized: CBR_g130, CBR_g64848, CBR_g81543, CBR_g34116, CBR_g58097
Mixed, incl. Zinc finger C2H2-type: CBR_g3429, CBR_g4580, CBR_g9226, CBR_g28655, CBR_g38146
Uncharacterized: CBR_g49925, CBR_g2660, CBR_g21220, CBR_g34507, CBR_g40130
Uncharacterized: CBR_g59, CBR_g16005, CBR_g19833, CBR_g2732, CBR_g11078, CBR_g40034
Mixed, incl. Neuronal acetylcholine receptor, and Plant hormone signal transduction: CBR_g32293, CBR_g38372, CBR_g18632, CBR_g30392, CBR_g34270, CBR_g12960, CBR_g26426, CBR_g27841, CBR_g30395, CBR_g31367, CBR_g32569, CBR_g38351, CBR_g39374, CBR_g41607
Uncharacterized: CBR_g18632, CBR_g34270, CBR_g27841, CBR_g31367, CBR_g39374
Mixed, incl. Plant hormone signal transduction: CBR_g32293, CBR_g38372, CBR_g12960, CBR_g26426, CBR_g38351, CBR_g41607
Uncharacterized: CBR_g32201, CBR_g66705, CBR_g413, CBR_g63062, CBR_g810, CBR_g3319, CBR_g12265, CBR_g12952, CBR_g19651, CBR_g36756
Uncharacterized: CBR_g32201, CBR_g66705, CBR_g12265, CBR_g12952, CBR_g19651
Uncharacterized: CBR_g2788, CBR_g11086, CBR_g19609, CBR_g45301, CBR_g52398
Mixed, incl. Retroviral aspartyl protease: CBR_g3433, CBR_g54997, CBR_g25902, CBR_g37789, CBR_g44405, CBR_g48174, CBR_g54076
Uncharacterized: CBR_g34233, CBR_g64865, CBR_g3264, CBR_g16821, CBR_g29593
Chromo/chromo shadow domain, and Chromatin organization modifier domain: CBR_g24265, CBR_g22441, CBR_g23226, CBR_g36976, CBR_g12939, CBR_g38328, CBR_g48548, CBR_g49224
Uncharacterized: CBR_g15978, CBR_g41525, CBR_g7985, CBR_g16095, CBR_g23458, CBR_g28658, CBR_g30148, CBR_g50447, CBR_g53561, CBR_g55791, CBR_g55822
